Glycosylphosphatidylinositol-anchor biosynthesis in Sporothrix schenckii ATCC 58251

Class: Glycolipid biosynthesis. Proteins placed by automatic annotation (unreviewed entries).

Other members. Genes: HMPREF1624_07237 (U7PL75), HMPREF1624_06995 (U7PPB1), HMPREF1624_07372 (U7PPQ4), HMPREF1624_05859 (U7PPX2), HMPREF1624_07019 (U7PQN0), HMPREF1624_05287 (U7PS95), HMPREF1624_05845 (U7PSE5), HMPREF1624_04950 (U7PTT3), HMPREF1624_03301 (U7PWI9), HMPREF1624_03891 (U7PY49), HMPREF1624_03124 (U7PZ39), HMPREF1624_03707 (U7Q0T3), HMPREF1624_02586 (U7Q2C4), HMPREF1624_02706 (U7Q2S7), HMPREF1624_02376 (U7Q342), HMPREF1624_02847 (U7Q4F8), HMPREF1624_01719 (U7Q6C7)
